L-methionine biosynthesis via de novo pathway in Acidaminococcus intestini RyC-MR95

Class: Amino-acid biosynthesis. Proteins placed by automatic annotation (unreviewed entries).

Sub-pathway: L-homoserine from L-aspartate
Step 1 of 3: aspartate kinase (EC 2.7.2.4). Genes: lysC (Acin_1130, G4Q7L7)
  L-aspartate + ATP = 4-phospho-L-aspartate + ADP [RHEA:23776]
Step 2 of 3: aspartate-semialdehyde dehydrogenase (EC 1.2.1.11). Genes: asd (Acin_1129, G4Q7L6)
  L-aspartate 4-semialdehyde + phosphate + NADP(+) = 4-phospho-L-aspartate + NADPH + H(+) [RHEA:24284]
Step 3 of 3: homoserine dehydrogenase (EC 1.1.1.3). Genes: Acin_1162 (G4Q857)
  L-homoserine + NADP(+) = L-aspartate 4-semialdehyde + NADPH + H(+) [RHEA:15761]

Sub-pathway: L-methionine from L-homocysteine (MetH route)
Step 1 of 1: methionine synthase (EC 2.1.1.13). Genes: metH (Acin_2232, G4Q6D8)
  (6S)-5-methyl-5,6,7,8-tetrahydrofolate + L-homocysteine = (6S)-5,6,7,8-tetrahydrofolate + L-methionine [RHEA:11172]

Sub-pathway: O-acetyl-L-homoserine from L-homoserine
Step 1 of 1: homoserine O-acetyltransferase (EC 2.3.1.31). Genes: metA (Acin_1815, G4Q3W0)
  L-homoserine + acetyl-CoA = O-acetyl-L-homoserine + CoA [RHEA:13701]
